A KEGG organism pathway
Organism: Diaphorobacter limosus (Prokaryotes > Bacteria > Betaproteobacteria > Diaphorobacter)
Genes are placed on KEGG's reference pathway by orthology. The organism may not use every step.

## Interactions and regulation (reference wiring, genes placed by orthology)
- P4826_18115 [oxa] inhibits beta-Lactam antibiotics.
- beta-Lactam antibiotics inhibits P4826_04245 [mrcA]/P4826_08485 [mrcA], mrdA, P4826_09430 [ftsI] and the complex of P4826_01255 [acrB] group (P4826_01255 [acrB], P4826_04055 [acrB], P4826_11160 [acrB], P4826_13815 [acrB]) + P4826_01260 [acrA] group (P4826_01260 [acrA], P4826_04050 [acrA], P4826_11155 [acrA], P4826_13820 [acrA]) + P4826_03395 [tolC] group (P4826_03395 [tolC], P4826_04060 [tolC], P4826_01250 [oprM], P4826_04455 [oprM], P4826_11165 [oprM], P4826_19505 [oprM]).
- beta-Lactam antibiotics indirectly activates P4826_11625 [ampG].
- P4826_11625 [ampG] indirectly activates nagZ.

## Genes
- P4826_11625: MFS transporter [K08218]
- nagZ (P4826_19060): (GenBank) beta-N-acetylhexosaminidase [K01207; EC 3.2.1.52]
- P4826_01260: efflux RND transporter periplasmic adaptor subunit [K03585]
- P4826_04050: efflux RND transporter periplasmic adaptor subunit [K03585]
- P4826_11155: efflux RND transporter periplasmic adaptor subunit [K03585]
- P4826_13820: efflux RND transporter periplasmic adaptor subunit [K03585]
- P4826_01255: efflux RND transporter permease subunit [K18138]
- P4826_04055: efflux RND transporter permease subunit [K18138]
- P4826_11160: efflux RND transporter permease subunit [K18138]
- P4826_13815: efflux RND transporter permease subunit [K18138]
- P4826_01250: efflux transporter outer membrane subunit [K18139]
- P4826_04455: efflux transporter outer membrane subunit [K18139]
- P4826_11165: efflux transporter outer membrane subunit [K18139]
- P4826_19505: efflux transporter outer membrane subunit [K18139]
- P4826_03395: TolC family outer membrane protein [K12340]
- P4826_04060: TolC family protein [K12340]
- P4826_04245: transglycosylase domain-containing protein [K05366; EC 2.4.99.28, 3.4.16.4]
- P4826_08485: penicillin-binding protein 1A [K05366; EC 2.4.99.28, 3.4.16.4]
- mrdA (P4826_11475): (GenBank) penicillin-binding protein 2 [K05515; EC 3.4.16.4]
- P4826_09430: penicillin-binding protein 2 [K03587; EC 3.4.16.4]
- P4826_18115: OXA-46 family oxacillin-hydrolyzing class D beta-lactamase OXA-205 [K17838; EC 3.5.2.6]

Name of this pathway: beta-Lactam resistance - Diaphorobacter limosus
KEGG pathway dls01501
Class: Human Diseases > Drug resistance: antimicrobial

The beta-lactam antibiotics are the most widely used group of antibiotics, which exert their effect by interfering with the structural crosslinking of peptidoglycans in bacterial cell walls. Over the past decades, a rapid increase in the number of beta-lactam-resistant clinical isolates is observed. Bacterial resistance to beta-lactam antibiotics can be achieved by any of the following strategies: producing inactivating enzymes called beta-lactamases, altering the beta-lactam targets of penicillin-binding proteins (PBPs), reducing transport of beta-lactams into the periplasmic space via changes in porins, and using the mechanisms for exclusion of beta-lactams by way of efflux pumps. Resistance may result from intrinsic properties of organisms, through gene mutations, and through plasmid- and transposon-specified genes.
